Phosphatidylethanolamine biosynthesis in Desulfoscipio geothermicus DSM 3669

Class: Phospholipid metabolism. Proteins placed by automatic annotation (unreviewed entries).

Sub-pathway: phosphatidylethanolamine from CDP-diacylglycerol
Step 2 of 2: phosphatidylserine decarboxylase (EC 4.1.1.65). Genes: psd (SAMN05660706_10943, A0A1I6DDI2)
  a 1,2-diacyl-sn-glycero-3-phospho-L-serine + H(+) = a 1,2-diacyl-sn-glycero-3-phosphoethanolamine + CO2 [RHEA:20828]
